Galactose metabolism in Solidesulfovibrio fructosivorans JJ]

Class: Carbohydrate metabolism. Proteins placed by automatic annotation (unreviewed entries).

Member: UDP-glucose 4-epimerase (EC 5.1.3.2). Genes: DesfrDRAFT_3819 (E1K1R9)
  UDP-alpha-D-glucose = UDP-alpha-D-galactose [RHEA:22168]
